Organism: Capsicum annuum
Source: MapMan bin assignment (PLAZA 5.0)

Genes assigned to this bin (1):
- CAN.G525.29

MapMan bin: Lipid metabolism > fatty acid biosynthesis > endoplasmic reticulum-localized fatty acid elongase (FAE) system > fatty acid elongation complex > 3-hydroxyacyl-CoA dehydratase (HCD)
Identifier: 5.1.6.1.2
Parent bin: Lipid metabolism > fatty acid biosynthesis > endoplasmic reticulum-localized fatty acid elongase (FAE) system > fatty acid elongation complex
